# Selenocompound metabolism - Elusimicrobium minutum
KEGG pathway emi00450
Organism: Elusimicrobium minutum (Prokaryotes > Bacteria > Elusimicrobiota > Elusimicrobium)
The steps and any description are KEGG's general ones. This genome's genes are matched to them by orthology.
Class: Metabolism > Metabolism of other amino acids

Reactions
L-Selenocystathionine => Selenohomocysteine. L-Selenocystathionine + H2O <=> Selenohomocysteine + Ammonia + Pyruvate (R04941, EC 4.4.1.13). Catalysed by cysteine-S-conjugate beta-lyase: Emin_0917.
L-Selenomethionine => Selenomethionyl-tRNA(Met). ATP + L-Selenomethionine + tRNA(Met) <=> AMP + Diphosphate + Selenomethionyl-tRNA(Met) (R04773, EC 6.1.1.10). Catalysed by methionyl-tRNA synthetase: Emin_1459.
Selenite => Hydrogen selenide. Hydrogen selenide + 3 NADP+ + 3 H2O <=> Selenite + 3 NADPH + 5 H+ (R03596, EC 1.8.1.9). Catalysed by thioredoxin reductase (NADPH): Emin_0603.
Methylselenic acid => Methaneselenol. 2 NADPH + 2 H+ + Methylselenic acid <=> 2 NADP+ + 2 H2O + Methaneselenol (R09372, EC 1.8.1.9). Catalysed by thioredoxin reductase (NADPH): Emin_0603.
